Cobalamine/B12 biosynthesis in Caldimicrobium thiodismutans TF1

Genome GCF_001548275.1 (Thermodesulfobacteriota); 18 of 24 orthologous groups present.

- CysG, Uroporphyrinogen-III C-methyltransferase (COG0007; EC 2.1.1.107): THC_RS03315 (WP_068513306.1, 505 aa)
  uroporphyrinogen III + 2 S-adenosyl-L-methionine = precorrin-2 + 2 S-adenosyl-L-homocysteine + H(+)
- CobF, Precorrin-2 methylase (COG2243; EC 2.1.1.130): THC_RS00355 (WP_068511695.1, 225 aa), THC_RS00385 (WP_068511713.1, 247 aa)
  precorrin-2 + S-adenosyl-L-methionine = precorrin-3A + S-adenosyl-L-homocysteine + H(+)
- CobJ, Precorrin-3B methylase (COG1010; EC 2.1.1.131): THC_RS00365 (WP_068511701.1, 584 aa)
  precorrin-3B + S-adenosyl-L-methionine = precorrin-4 + S-adenosyl-L-homocysteine + 3 H(+)
- CobM, Precorrin-4 methylase (COG2875; EC 2.1.1.133;EC 2.1.1.271): THC_RS00360 (WP_068511698.1, 249 aa)
  precorrin-4 + S-adenosyl-L-methionine = precorrin-5 + S-adenosyl-L-homocysteine; Co-precorrin-4 + S-adenosyl-L-methionine = Co-precorrin-5A + S-adenosyl-L-homocysteine + H(+)
- CobL, Precorrin-6B methylase 1 (COG2241; EC 2.1.1.132): THC_RS00380 (WP_068511711.1, 403 aa)
  precorrin-6B + 2 S-adenosyl-L-methionine = precorrin-8X + 2 S-adenosyl-L-homocysteine + CO2 + 3 H(+)
- CobL, Precorrin-6B methylase 2 (COG2242; EC 2.1.1.132): THC_RS00380 (WP_068511711.1, 403 aa)
  precorrin-6B + 2 S-adenosyl-L-methionine = precorrin-8X + 2 S-adenosyl-L-homocysteine + CO2 + 3 H(+)
- CobH, Precorrin-8X methylmutase CbiC/CobH (COG2082; EC 5.4.99.61): THC_RS00390 (WP_068511717.1, 319 aa)
  precorrin-8X + 3 H(+) = hydrogenobyrinate
- CobB, Cobyrinic acid a,c-diamide synthase (COG1797; EC 6.3.5.9;EC6.3.5.11): THC_RS00400 (WP_068511724.1, 436 aa), THC_RS02940 (WP_068513107.1, 460 aa)
  hydrogenobyrinate + 2 L-glutamine + 2 ATP + 2 H2O = hydrogenobyrinate a,c-diamide + 2 L-glutamate + 2 ADP + 2 phosphate + 2 H(+); cob(II)yrinate + 2 L-glutamine + 2 ATP + 2 H2O = cob(II)yrinate a,c diamide + 2 L-glutamate + 2 ADP + 2 phosphate + 2 H(+)
- CobN, Cobalamin biosynthesis protein CobN, Mg-chelatase (COG1429; EC 6.6.1.2): THC_RS02970 (WP_068513125.1, 1317 aa), THC_RS09685 (WP_197650988.1, 798 aa), THC_RS09690 (WP_197650990.1, 492 aa)
  hydrogenobyrinate a,c-diamide + Co(2+) + ATP + H2O = cob(II)yrinate a,c diamide + ADP + phosphate + 5 H(+)
- BtuR, ATP:corrinoid adenosyltransferase (COG2109; EC 2.5.1.17): THC_RS01165 (WP_068512151.1, 173 aa)
  (1) 2 cob(II)alamin + reduced [electron-transfer flavoprotein] + 2 ATP = 2 adenosylcob(III)alamin + 2 triphosphate + oxidized [electron-transfer flavoprotein] + 3 H(+). (2) 2 cob(II)yrinate a,c diamide + reduced [electron-transfer flavoprotein] + 2 ATP = 2 adenosylcob(III)yrinate a,c-diamide + 2 triphosphate + oxidized [electron-transfer flavoprotein] + 3 H(+)
- CobQ, Cobyric acid synthase (COG1492; EC 6.3.5.10): THC_RS00415 (WP_068511733.1, 497 aa)
  adenosylcob(III)yrinate a,c-diamide + 4 L-glutamine + 4 ATP + 4 H2O = adenosylcob(III)yrate + 4 L-glutamate + 4 ADP + 4 phosphate + 4 H(+)
- CbiB, Cobalamin biosynthesis protein CobD/CbiB (COG1270; EC 6.3.1.10): THC_RS00410 (WP_068511729.1, 323 aa)
  (1) (R)-1-aminopropan-2-yl phosphate + adenosylcob(III)yrate + ATP = adenosylcob(III)inamide phosphate + ADP + phosphate + H(+). (2) (R)-1-aminopropan-2-ol + adenosylcob(III)yrate + ATP = adenosylcob(III)inamide + ADP + phosphate + H(+)
- CobU, Adenosyl cobinamide kinase/adenosyl cobinamide phosphate guanylyltransferase (COG2087; EC 2.7.7.62;EC 2.7.1.156): THC_RS00375 (WP_068511707.1, 182 aa)
  adenosylcob(III)inamide phosphate + GTP + H(+) = adenosylcob(III)inamide-GDP + diphosphate; (1) adenosylcob(III)inamide + GTP = adenosylcob(III)inamide phosphate + GDP + H(+). (2) adenosylcob(III)inamide + ATP = adenosylcob(III)inamide phosphate + ADP + H(+)
- CobS, Cobalamin synthase CobS (adenosylcobinamide-GDP ribazoletransferase) (COG0368; EC 2.7.8.26): THC_RS00420 (WP_068511736.1, 260 aa)
  (1) alpha-ribazole + adenosylcob(III)inamide-GDP = adenosylcob(III)alamin + GMP + H(+). (2) alpha-ribazole 5'-phosphate + adenosylcob(III)inamide-GDP = adenosylcob(III)alamin 5'-phosphate + GMP + H(+)
- SirB, Sirohydrochlorin ferrochelatase (COG2138; EC 4.99.1.3): THC_RS00390 (WP_068511717.1, 319 aa)
  (1) Co-sirohydrochlorin + 2 H(+) = sirohydrochlorin + Co(2+). (2) Co-precorrin-2 + 3 H(+) = precorrin-2 + Co(2+)
- CbiG, Cobalt-precorrin 5A hydrolase (COG2073; EC 3.7.1.12): THC_RS00365 (WP_068511701.1, 584 aa)
  Co-precorrin-5A + H2O = Co-precorrin-5B + acetaldehyde + H(+)
- CobT, NaMN:DMB phosphoribosyltransferase (COG2038; EC 2.4.2.21): THC_RS00425 (WP_068511740.1, 352 aa)
  5,6-dimethylbenzimidazole + nicotinate beta-D-ribonucleotide = alpha-ribazole 5'-phosphate + nicotinate + H(+)
- CbiZ, Adenosylcobinamide hydrolase (COG1865; EC 3.5.1.90): THC_RS03000 (WP_148638810.1, 273 aa)
  adenosylcob(III)inamide + H2O = (R)-1-aminopropan-2-ol + adenosylcob(III)yrate
Not found in this genome: CobK (COG2099), CobT2 (COG4547), PduO (COG2096), CobY (COG2266), CbiK (COG4822), CbiD (COG1903)
